One subsystem of AGORA2 Streptococcus peroris ATCC 700780, a genome-scale metabolic model of Streptococcus peroris ATCC 700780, version 2.01: 127 reactions and 16 genes.

1. 14-methyl-hexa-decanoyl-ACP[acyl-carrier-protein] transferase, EC 2.3.1.180
   14-methyl-hexa-decanoyl-ACP + CoA <-> acyl carrier protein + fa12coa,Anteiso-C17:0 CoA Anteisoheptadecanoyl-CoA  (cytosol)
   Genes: g.3605.peg.971

2. 2-methylbutanoyl-CoA[acyl-carrier-protein] transferase, EC 2.3.1.180
   2-methylbutanoyl-CoA(4-) + acyl carrier protein <-> 2-methylbutanoyl-ACP,2-methylbutyryl-ACP + CoA  (cytosol)
   Genes: g.3605.peg.971

3. 12-methyl-tetra-decanoyl-ACP[acyl-carrier-protein] transferase, EC 2.3.1.180
   12-methyl-tetra-decanoyl-ACP + CoA <-> acyl carrier protein + fa4coa,Anteiso-C15:0 CoA Anteisopentadecanoyl-CoA  (cytosol)
   Genes: g.3605.peg.971

4. 2-methylpropionyl-CoA[acyl-carrier-protein] transferase, EC 2.3.1.180
   acyl carrier protein + isobutyryl-CoA(4-) <-> 2-methylpropionyl-ACP,isobutyryl-ACP + CoA  (cytosol)
   Genes: g.3605.peg.971

5. 14-methyl-pentadecanoyl-ACP[acyl-carrier-protein] transferase, EC 2.3.1.180
   14-methyl-pentadecanoyl-ACP + CoA <-> acyl carrier protein + fa6coa,Iso-C16:0 CoA Isohexadecanoyl-CoA  (cytosol)
   Genes: g.3605.peg.971

6. 15-methyl-hexa-decanoyl-ACP[acyl-carrier-protein] transferase, EC 2.3.1.180
   15-methyl-hexa-decanoyl-ACP + CoA <-> acyl carrier protein + fa11coa, Iso-C17:0 CoA Isoheptadecanoyl-CoA  (cytosol)
   Genes: g.3605.peg.971

7. 13-methyl-tetra-decanoyl-ACP[acyl-carrier-protein] transferase, EC 2.3.1.180
   13-methyl-tetra-decanoyl-ACP + CoA <-> acyl carrier protein + fa3coa,Iso-C15:0 CoA Isopentadecanoyl-CoA  (cytosol)
   Genes: g.3605.peg.971

8. 12-methyl-tridecanoyl-ACP[acyl-carrier-protein] transferase, EC 2.3.1.180
   12-methyl-tridecanoyl-ACP + CoA <-> acyl carrier protein + fa1coa,Iso-C14:0 CoA Isotetradecanoyl-CoA  (cytosol)
   Genes: g.3605.peg.971

9. 3-methylbutanoyl-CoA[acyl-carrier-protein] transferase, EC 2.3.1.180
   acyl carrier protein + Isovaleryl-CoA <-> 3-methylbutanoyl-ACP,isovaleryl-ACP + CoA  (cytosol)
   Genes: g.3605.peg.971

10. hexadecanoyl-ACP[acyl-carrier-protein] transferase, EC 2.3.1.180
   CoA + Palmitoyl-ACP (n-C16:0ACP) <-> acyl carrier protein + Palmitoyl-CoA (n-C16:0CoA)  (cytosol)
   Genes: g.3605.peg.971

11. stearyl-ACP[acyl-carrier-protein] transferase, EC 2.3.1.180
   CoA + Octadecanoyl-ACP (n-C18:0ACP) <-> acyl carrier protein + Stearoyl-CoA (n-C18:0CoA)  (cytosol)
   Genes: g.3605.peg.971

12. tetradecanoyl-ACP[acyl-carrier-protein] transferase, EC 2.3.1.180
   CoA + Myristoyl-ACP (n-C14:0ACP) <-> acyl carrier protein + Tetradecanoyl-CoA (n-C14:0CoA)  (cytosol)
   Genes: g.3605.peg.971

13. myristoyl-1-acylglycerol-3-phosphate O-acyltransferase, EC 2.3.1.51
   1-tetradecanoyl-sn-glycerol 3-phosphate + Tetradecanoyl-CoA (n-C14:0CoA) -> CoA + 1,2-ditetradecanoyl-sn-glycerol 3-phosphate  (cytosol)
   Genes: g.3605.peg.60

14. CDP-diacylglycerol synthetase (n-C14:0), EC 2.7.7.41
   CTP + H+ + 1,2-ditetradecanoyl-sn-glycerol 3-phosphate -> CDP-1,2-ditetradecanoylglycerol + Diphosphate  (cytosol)
   Genes: g.3605.peg.1164

15. Phosphatidylglycerol synthase (n-C14:0), EC 2.7.8.5
   CDP-1,2-ditetradecanoylglycerol + Glycerol 3-phosphate -> CMP + H+ + Phosphatidylglycerophosphate (ditetradecanoyl, n-C14:0)  (cytosol)
   Genes: g.3605.peg.1285

16. phosphatidylglycerol phosphate phosphatase (n-C14:0), EC 3.1.3.27
   H2O + Phosphatidylglycerophosphate (ditetradecanoyl, n-C14:0) -> Phosphatidylglycerol (ditetradecanoyl, n-C14:0) + phosphate  (cytosol)
   Genes: g.3605.peg.1026

17. myristoyl-cardiolipin synthase, EC 2.7.8.-
   2 Phosphatidylglycerol (ditetradecanoyl, n-C14:0) <-> cardiolipin (tetratetradecanoyl, n-C14:0) + Glycerol  (cytosol)
   Genes: g.3605.peg.1583

18. palmitoyl-cardiolipin synthase, EC 2.7.8.-
   2 Phosphatidylglycerol (dihexadecanoyl, n-C16:0) <-> cardiolipin (tetrahexadecanoyl, n-C16:0) + Glycerol  (cytosol)
   Genes: g.3605.peg.1583

19. stearoyl-cardiolipin synthase, EC 2.7.8.-
   2 Phosphatidylglycerol (dioctadecanoyl, n-C18:0) <-> cardiolipin (tetraoctadecanoyl, n-C18:0) + Glycerol  (cytosol)
   Genes: g.3605.peg.1583

20. anteisopentadecanoyl-cardiolipin synthase, EC 2.7.8.-
   2 Phosphatidylglycerol (12-methyl-tetradecanoyl, anteiso-C15) <-> cardiolipin (12-methyl-tetradecanoyl, anteiso-C15) + Glycerol  (cytosol)
   Genes: g.3605.peg.1583

21. anteisoheptadecanoyl-cardiolipin synthase, EC 2.7.8.-
   2 Phosphatidylglycerol (14-methyl-hexadecanoyl, anteiso-C17) <-> cardiolipin (14-methyl-hexadecanoyl, anteiso-C17) + Glycerol  (cytosol)
   Genes: g.3605.peg.1583

22. isotetradecanoyl-cardiolipin synthase, EC 2.7.8.-
   2 Phosphatidylglycerol (12-methyltridecanoyl, iso-C14) <-> cardiolipin (12-methyl-tridecanoyl, iso-C14) + Glycerol  (cytosol)
   Genes: g.3605.peg.1583

23. isopentadecanoyl-cardiolipin synthase, EC 2.7.8.-
   2 Phosphatidylglycerol (13-methyltetradecanoyl, iso-C15) <-> cardiolipin (13-methyl-tetradecanoyl, iso-C15) + Glycerol  (cytosol)
   Genes: g.3605.peg.1583

24. isohexadecanoyl-cardiolipin synthase, EC 2.7.8.-
   2 Phosphatidylglycerol (14-methylpentadecanoyl, iso-C16) <-> cardiolipin (14-methyl-pentadecanoyl, iso-C16) + Glycerol  (cytosol)
   Genes: g.3605.peg.1583

25. isoheptadecanoyl-cardiolipin synthase, EC 2.7.8.-
   2 Phosphatidylglycerol (15-methyl-hexadecanoyl, iso-C17) <-> cardiolipin (15-methyl-hexadecanoyl, iso-C17) + Glycerol  (cytosol)
   Genes: g.3605.peg.1583

26. stearoyl-1-acylglycerol-3-phosphate O-acyltransferase, EC 2.3.1.51
   1-octadecanoyl-sn-glycerol 3-phosphate + Stearoyl-CoA (n-C18:0CoA) -> CoA + 1,2-dioctadecanoyl-sn-glycerol 3-phosphate  (cytosol)
   Genes: g.3605.peg.60

27. CDP-diacylglycerol synthetase (n-C18:0), EC 2.7.7.41
   CTP + H+ + 1,2-dioctadecanoyl-sn-glycerol 3-phosphate -> CDP-1,2-dioctadecanoylglycerol + Diphosphate  (cytosol)
   Genes: g.3605.peg.1164

28. Phosphatidylglycerol synthase (n-C18:0), EC 2.7.8.5
   CDP-1,2-dioctadecanoylglycerol + Glycerol 3-phosphate -> CMP + H+ + Phosphatidylglycerophosphate (dioctadecanoyl, n-C18:0)  (cytosol)
   Genes: g.3605.peg.1285

29. phosphatidylglycerol phosphate phosphatase (n-C18:0), EC 3.1.3.27
   H2O + Phosphatidylglycerophosphate (dioctadecanoyl, n-C18:0) -> Phosphatidylglycerol (dioctadecanoyl, n-C18:0) + phosphate  (cytosol)
   Genes: g.3605.peg.1026

30. Phosphatidylserine syntase (n-C18:0), EC 2.7.8.8
   CDP-1,2-dioctadecanoylglycerol + L-serine -> CMP + H+ + phosphatidylserine (dioctadecanoyl, n-C18:0)  (cytosol)

31. Phosphatidylserine decarboxylase (n-C18:0), EC 4.1.1.65
   H+ + phosphatidylserine (dioctadecanoyl, n-C18:0) -> CO2 + phosphatidylethanolamine (dioctadecanoyl, n-C18:0)  (cytosol)

32. Phosphatidate phosphatase (n-C18:0), EC 3.1.3.4
   H2O + 1,2-dioctadecanoyl-sn-glycerol 3-phosphate -> 1,2-Diacyl-sn-glycerol (dioctadecanoyl, n-C18:0) + phosphate  (cytosol)

33. diacylglycerol kinase (n-C18:0), EC 2.7.1.107
   1,2-Diacyl-sn-glycerol (dioctadecanoyl, n-C18:0) + ATP -> ADP + H+ + 1,2-dioctadecanoyl-sn-glycerol 3-phosphate  (cytosol)
   Genes: g.3605.peg.522

34. palmitoyl-1-acylglycerol-3-phosphate O-acyltransferase, EC 2.3.1.51
   1-hexadecanoyl-sn-glycerol 3-phosphate + Palmitoyl-CoA (n-C16:0CoA) -> CoA + 1,2-dihexadecanoyl-sn-glycerol 3-phosphate  (cytosol)
   Genes: g.3605.peg.60

35. CDP-diacylglycerol synthetase (n-C16:0), EC 2.7.7.41
   CTP + H+ + 1,2-dihexadecanoyl-sn-glycerol 3-phosphate -> CDP-1,2-dihexadecanoylglycerol + Diphosphate  (cytosol)
   Genes: g.3605.peg.1164

36. Phosphatidylglycerol synthase (n-C16:0), EC 2.7.8.5
   CDP-1,2-dihexadecanoylglycerol + Glycerol 3-phosphate -> CMP + H+ + Phosphatidylglycerophosphate (dihexadecanoyl, n-C16:0)  (cytosol)
   Genes: g.3605.peg.1285

37. phosphatidylglycerol phosphate phosphatase (n-C16:0), EC 3.1.3.27
   H2O + Phosphatidylglycerophosphate (dihexadecanoyl, n-C16:0) -> Phosphatidylglycerol (dihexadecanoyl, n-C16:0) + phosphate  (cytosol)
   Genes: g.3605.peg.1026

38. isotetradecanoyl-1-acylglycerol-3-phosphate O-acyltransferase, EC 2.3.1.51
   1-isotetradecanoyl-sn-glycerol 3-phosphate (12-methyl-tridecanoyl, iso-C14) + fa1coa,Iso-C14:0 CoA Isotetradecanoyl-CoA -> CoA + H+ + 1,2-diisotetradecanoyl-sn-glycerol 3-phosphate (12-methyl-tridecanoyl, iso-C14)  (cytosol)
   Genes: g.3605.peg.60

39. isotetradecanoyl-phosphatidate cytidylyltransferase, EC 2.7.7.41
   CTP + H+ + 1,2-diisotetradecanoyl-sn-glycerol 3-phosphate (12-methyl-tridecanoyl, iso-C14) -> CDP-1,2-diisotetradecanoylglycerol (12-methyl-tridecanoyl, iso-C14) + Diphosphate  (cytosol)
   Genes: g.3605.peg.1164

40. isotetradecanoyl-CDPdiacylglycerolsn-glycerol-3-phosphate 3-phosphatidyltransferase, EC 2.7.8.5
   CDP-1,2-diisotetradecanoylglycerol (12-methyl-tridecanoyl, iso-C14) + Glycerol 3-phosphate -> CMP + H+ + Phosphatidylglycerophosphate (12-methyltridecanoyl, iso-C14)  (cytosol)
   Genes: g.3605.peg.1285

41. isotetradecanoyl-Phosphatidylglycerophosphate phosphohydrolase, EC 3.1.3.27
   H2O + Phosphatidylglycerophosphate (12-methyltridecanoyl, iso-C14) -> Phosphatidylglycerol (12-methyltridecanoyl, iso-C14) + phosphate  (cytosol)
   Genes: g.3605.peg.1026

42. isotetradecanoyl-glycerol-3-phosphate O-acyltransferase, EC 2.3.1.15
   Glycerol 3-phosphate + H+ + fa1coa,Iso-C14:0 CoA Isotetradecanoyl-CoA -> 1-isotetradecanoyl-sn-glycerol 3-phosphate (12-methyl-tridecanoyl, iso-C14) + CoA  (cytosol)
   Genes: g.3605.peg.170 and g.3605.peg.634

43. isopentadecanoyl-1-acylglycerol-3-phosphate O-acyltransferase, EC 2.3.1.51
   1-isopentadecanoyl-sn-glycerol 3-phosphate (13-methyl-tetradecanoyl, iso-C15) + fa3coa,Iso-C15:0 CoA Isopentadecanoyl-CoA -> CoA + H+ + 1,2-diisopentadecanoyl-sn-glycerol 3-phosphate (13-methyl-tetradecanoyl, iso-C15)  (cytosol)
   Genes: g.3605.peg.60

44. isopentadecanoyl-phosphatidate cytidylyltransferase, EC 2.7.7.41
   CTP + H+ + 1,2-diisopentadecanoyl-sn-glycerol 3-phosphate (13-methyl-tetradecanoyl, iso-C15) -> CDP-1,2-diisopentadecanoylglycerol (13-methyl-tetradecanoyl, iso-C15) + Diphosphate  (cytosol)
   Genes: g.3605.peg.1164

45. isopentadecanoyl-CDPdiacylglycerolsn-glycerol-3-phosphate 3-phosphatidyltransferase, EC 2.7.8.5
   CDP-1,2-diisopentadecanoylglycerol (13-methyl-tetradecanoyl, iso-C15) + Glycerol 3-phosphate -> CMP + H+ + Phosphatidylglycerophosphate (13-methyltetradecanoyl, iso-C15)  (cytosol)
   Genes: g.3605.peg.1285

46. isopentadecanoyl-Phosphatidylglycerophosphate phosphohydrolase, EC 3.1.3.27
   H2O + Phosphatidylglycerophosphate (13-methyltetradecanoyl, iso-C15) -> Phosphatidylglycerol (13-methyltetradecanoyl, iso-C15) + phosphate  (cytosol)
   Genes: g.3605.peg.1026

47. isopentadecanoyl-glycerol-3-phosphate O-acyltransferase, EC 2.3.1.15
   Glycerol 3-phosphate + H+ + fa3coa,Iso-C15:0 CoA Isopentadecanoyl-CoA -> 1-isopentadecanoyl-sn-glycerol 3-phosphate (13-methyl-tetradecanoyl, iso-C15) + CoA  (cytosol)
   Genes: g.3605.peg.170 and g.3605.peg.634

48. isoheptadecanoyl-1-acylglycerol-3-phosphate O-acyltransferase, EC 2.3.1.51
   1-isoheptadecanoyl-sn-glycerol 3-phosphate (15-methyl-hexadecanoyl, iso-C17) + fa11coa, Iso-C17:0 CoA Isoheptadecanoyl-CoA -> CoA + 1,2-diisoheptadecanoyl-sn-glycerol 3-phosphate (15-methyl-hexadecanoyl, iso-C17)  (cytosol)
   Genes: g.3605.peg.60

49. isoheptadecanoyl-phosphatidate cytidylyltransferase, EC 2.7.7.41
   CTP + H+ + 1,2-diisoheptadecanoyl-sn-glycerol 3-phosphate (15-methyl-hexadecanoyl, iso-C17) -> CDP-1,2-diisoheptadecanoylglycerol (15-methyl-hexadecanoyl, iso-C17) + Diphosphate  (cytosol)
   Genes: g.3605.peg.1164

50. isoheptadecanoyl-CDPdiacylglycerolsn-glycerol-3-phosphate 3-phosphatidyltransferase, EC 2.7.8.5
   CDP-1,2-diisoheptadecanoylglycerol (15-methyl-hexadecanoyl, iso-C17) + Glycerol 3-phosphate -> CMP + H+ + Phosphatidylglycerophosphate (15-methyl-hexadecanoyl, iso-C17)  (cytosol)
   Genes: g.3605.peg.1285

51. isoheptadecanoyl-Phosphatidylglycerophosphate phosphohydrolase, EC 3.1.3.27
   H2O + Phosphatidylglycerophosphate (15-methyl-hexadecanoyl, iso-C17) -> Phosphatidylglycerol (15-methyl-hexadecanoyl, iso-C17) + phosphate  (cytosol)
   Genes: g.3605.peg.1026

52. isoheptadecanoyl-CDPdiacylglycerol-serine O-phosphatidyltransferase, EC 2.7.8.8
   CDP-1,2-diisoheptadecanoylglycerol (15-methyl-hexadecanoyl, iso-C17) + L-serine -> CMP + H+ + Phosphatidylserine (15-methyl-hexadecanoyl, iso-C17)  (cytosol)

53. isoheptadecanoyl-phosphatidylserine decarboxylase, EC 4.1.1.65
   H+ + Phosphatidylserine (15-methyl-hexadecanoyl, iso-C17) -> CO2 + Phosphatidylethanolamine (15-methyl-hexadecanoyl, iso-C17)  (cytosol)

54. isoheptadecanoyl-phosphatidic acid phosphatase, EC 3.1.3.4
   H2O + 1,2-diisoheptadecanoyl-sn-glycerol 3-phosphate (15-methyl-hexadecanoyl, iso-C17) -> 1,2-Diisoheptadecanoyl-sn-glycerol + phosphate  (cytosol)

55. isoheptadecanoyl-Diacylglycerol kinase, EC 2.7.1.107
   1,2-Diisoheptadecanoyl-sn-glycerol + ATP -> ADP + H+ + 1,2-diisoheptadecanoyl-sn-glycerol 3-phosphate (15-methyl-hexadecanoyl, iso-C17)  (cytosol)
   Genes: g.3605.peg.522

56. isoheptadecanoyl-glycerol-3-phosphate O-acyltransferase, EC 2.3.1.15
   Glycerol 3-phosphate + fa11coa, Iso-C17:0 CoA Isoheptadecanoyl-CoA -> 1-isoheptadecanoyl-sn-glycerol 3-phosphate (15-methyl-hexadecanoyl, iso-C17) + CoA  (cytosol)
   Genes: g.3605.peg.634 and g.3605.peg.170

57. isohexadecanoyl-1-acylglycerol-3-phosphate O-acyltransferase, EC 2.3.1.51
   1-isohexadecanoyl-sn-glycerol 3-phosphate (14-methyl-pentadecanoyl, iso-C16) + fa6coa,Iso-C16:0 CoA Isohexadecanoyl-CoA -> CoA + H+ + 1,2-diisohexadecanoyl-sn-glycerol 3-phosphate (14-methyl-pentadecanoyl, iso-C16)  (cytosol)
   Genes: g.3605.peg.60

58. isohexadecanoyl-phosphatidate cytidylyltransferase, EC 2.7.7.41
   CTP + H+ + 1,2-diisohexadecanoyl-sn-glycerol 3-phosphate (14-methyl-pentadecanoyl, iso-C16) -> CDP-1,2-diisohexadecanoylglycerol (14-methyl-pentadecanoyl, iso-C16) + Diphosphate  (cytosol)
   Genes: g.3605.peg.1164

59. isohexadecanoyl-CDPdiacylglycerolsn-glycerol-3-phosphate 3-phosphatidyltransferase, EC 2.7.8.5
   CDP-1,2-diisohexadecanoylglycerol (14-methyl-pentadecanoyl, iso-C16) + Glycerol 3-phosphate -> CMP + H+ + Phosphatidylglycerophosphate (14-methylpentadecanoyl, iso-C16)  (cytosol)
   Genes: g.3605.peg.1285

60. isohexadecanoyl-Phosphatidylglycerophosphate phosphohydrolase, EC 3.1.3.27
   H2O + Phosphatidylglycerophosphate (14-methylpentadecanoyl, iso-C16) -> Phosphatidylglycerol (14-methylpentadecanoyl, iso-C16) + phosphate  (cytosol)
   Genes: g.3605.peg.1026

61. isohexadecanoyl-glycerol-3-phosphate O-acyltransferase, EC 2.3.1.15
   Glycerol 3-phosphate + H+ + fa6coa,Iso-C16:0 CoA Isohexadecanoyl-CoA -> 1-isohexadecanoyl-sn-glycerol 3-phosphate (14-methyl-pentadecanoyl, iso-C16) + CoA  (cytosol)
   Genes: g.3605.peg.634 and g.3605.peg.170

62. anteisopentadecanoyl-1-acylglycerol-3-phosphate O-acyltransferase, EC 2.3.1.51
   1-anteisopentadecanoyl-sn-glycerol 3-phosphate (12-methyl-tetradecanoyl, anteiso-C15) + fa4coa,Anteiso-C15:0 CoA Anteisopentadecanoyl-CoA -> CoA + H+ + 1,2-dianteisopentadecanoyl-sn-glycerol 3-phosphate (12-methyl-tetradecanoyl, anteiso-C15)  (cytosol)
   Genes: g.3605.peg.60

63. anteisopentadecanoyl-phosphatidate cytidylyltransferase, EC 2.7.7.41
   CTP + H+ + 1,2-dianteisopentadecanoyl-sn-glycerol 3-phosphate (12-methyl-tetradecanoyl, anteiso-C15) -> CDP-1,2-dianteisopentadecanoylglycerol (12-methyl-tetradecanoyl, anteiso-C15) + Diphosphate  (cytosol)
   Genes: g.3605.peg.1164

64. anteisopentadecanoyl-CDPdiacylglycerolsn-glycerol-3-phosphate 3-phosphatidyltransferase, EC 2.7.8.5
   CDP-1,2-dianteisopentadecanoylglycerol (12-methyl-tetradecanoyl, anteiso-C15) + Glycerol 3-phosphate -> CMP + H+ + Phosphatidylglycerophosphate (12-methyl-tetradecanoyl, anteiso-C15)  (cytosol)
   Genes: g.3605.peg.1285

65. anteisopentadecanoyl-Phosphatidylglycerophosphate phosphohydrolase, EC 3.1.3.27
   H2O + Phosphatidylglycerophosphate (12-methyl-tetradecanoyl, anteiso-C15) -> Phosphatidylglycerol (12-methyl-tetradecanoyl, anteiso-C15) + phosphate  (cytosol)
   Genes: g.3605.peg.1026

66. anteisopentadecanoyl-glycerol-3-phosphate O-acyltransferase, EC 2.3.1.15
   fa4coa,Anteiso-C15:0 CoA Anteisopentadecanoyl-CoA + Glycerol 3-phosphate + H+ -> 1-anteisopentadecanoyl-sn-glycerol 3-phosphate (12-methyl-tetradecanoyl, anteiso-C15) + CoA  (cytosol)
   Genes: g.3605.peg.634 and g.3605.peg.170

67. anteisoheptadecanoyl-1-acylglycerol-3-phosphate O-acyltransferase, EC 2.3.1.51
   1-anteisoheptadecanoyl-sn-glycerol 3-phosphate (14-methyl-hexadecanoyl, anteiso-C17) + fa12coa,Anteiso-C17:0 CoA Anteisoheptadecanoyl-CoA -> CoA + 1,2-dianteisoheptadecanoyl-sn-glycerol 3-phosphate (14-methyl-hexadecanoyl, anteiso-C17)  (cytosol)
   Genes: g.3605.peg.60

68. anteisoheptadecanoyl-phosphatidate cytidylyltransferase, EC 2.7.7.41
   CTP + H+ + 1,2-dianteisoheptadecanoyl-sn-glycerol 3-phosphate (14-methyl-hexadecanoyl, anteiso-C17) -> CDP-1,2-dianteisoheptadecanoylglycerol (14-methyl-hexadecanoyl, anteiso-C17) + Diphosphate  (cytosol)
   Genes: g.3605.peg.1164

69. anteisoheptadecanoyl-CDPdiacylglycerolsn-glycerol-3-phosphate 3-phosphatidyltransferase, EC 2.7.8.5
   CDP-1,2-dianteisoheptadecanoylglycerol (14-methyl-hexadecanoyl, anteiso-C17) + Glycerol 3-phosphate -> CMP + H+ + Phosphatidylglycerophosphate (14-methyl-hexadecanoyl, anteiso-C17)  (cytosol)
   Genes: g.3605.peg.1285

70. anteisoheptadecanoyl-Phosphatidylglycerophosphate phosphohydrolase, EC 3.1.3.27
   H2O + Phosphatidylglycerophosphate (14-methyl-hexadecanoyl, anteiso-C17) -> Phosphatidylglycerol (14-methyl-hexadecanoyl, anteiso-C17) + phosphate  (cytosol)
   Genes: g.3605.peg.1026

71. anteisoheptadecanoyl-CDPdiacylglycerol-serine O-phosphatidyltransferase, EC 2.7.8.8
   CDP-1,2-dianteisoheptadecanoylglycerol (14-methyl-hexadecanoyl, anteiso-C17) + L-serine -> CMP + H+ + Phosphatidylserine (14-methyl-hexadecanoyl, anteiso-C17)  (cytosol)

72. anteisoheptadecanoyl-phosphatidylserine decarboxylase, EC 4.1.1.65
   H+ + Phosphatidylserine (14-methyl-hexadecanoyl, anteiso-C17) -> CO2 + Phosphatidylethanolamine (14-methyl-hexadecanoyl, anteiso-C17)  (cytosol)

73. anteisoheptadecanoyl-phosphatidic acid phosphatase, EC 3.1.3.4
   H2O + 1,2-dianteisoheptadecanoyl-sn-glycerol 3-phosphate (14-methyl-hexadecanoyl, anteiso-C17) -> 1,2-Dianteisoheptadecanoyl-sn-glycerol + phosphate  (cytosol)

74. anteisoheptadecanoyl-UDP-glucosyltransferase (monoglucosyl)
   1,2-Dianteisoheptadecanoyl-sn-glycerol + UDPglucose <-> H+ + Monoglucosyl-1,2 dianteisoheptadecanoylglycerol + UDP  (cytosol)

75. anteisoheptadecanoyl-UDP-glucosyltransferase (diglucosyl)
   Monoglucosyl-1,2 dianteisoheptadecanoylglycerol + UDPglucose <-> Diglucosyl-1,2 dianteisoheptadecanoylglycerol + H+ + UDP  (cytosol)

76. anteisoheptadecanoyl-Diacylglycerol kinase, EC 2.7.1.107
   1,2-Dianteisoheptadecanoyl-sn-glycerol + ATP -> ADP + H+ + 1,2-dianteisoheptadecanoyl-sn-glycerol 3-phosphate (14-methyl-hexadecanoyl, anteiso-C17)  (cytosol)
   Genes: g.3605.peg.522

77. anteisoheptadecanoyl-glycerol-3-phosphate O-acyltransferase, EC 2.3.1.15
   fa12coa,Anteiso-C17:0 CoA Anteisoheptadecanoyl-CoA + Glycerol 3-phosphate -> 1-anteisoheptadecanoyl-sn-glycerol 3-phosphate (14-methyl-hexadecanoyl, anteiso-C17) + CoA  (cytosol)
   Genes: g.3605.peg.170 and g.3605.peg.634

78. apolipoprotein N acyl transferase, EC 2.3.1.-
   Acetyl-CoA + H2O + 2,3,4,5-Tetrahydrodipicolinate <-> N Acetyl L 2 amino 6 oxopimelate + CoA  (cytosol)
   Genes: 888746.3.15.peg

79. diacylglycerol kinase (n-C12:0), EC 2.7.1.107
   1,2-Diacyl-sn-glycerol (didodecanoyl, n-C12:0) + ATP -> ADP + H+ + 1,2-didodecanoyl-sn-glycerol 3-phosphate  (cytosol)
   Genes: g.3605.peg.522

80. CDP-diacylglycerol synthetase (n-C12:0), EC 2.7.7.41
   CTP + H+ + 1,2-didodecanoyl-sn-glycerol 3-phosphate -> CDP-1,2-didodecanoylglycerol + Diphosphate  (cytosol)
   Genes: g.3605.peg.1164

81. Phosphatidylglycerol synthase (n-C12:0), EC 2.7.8.5
   CDP-1,2-didodecanoylglycerol + Glycerol 3-phosphate -> CMP + H+ + Phosphatidylglycerophosphate (didodecanoyl, n-C12:0)  (cytosol)
   Genes: g.3605.peg.1285

82. phosphatidylglycerol phosphate phosphatase (n-C14:0), EC 3.1.3.27
   H2O + Phosphatidylglycerophosphate (didodecanoyl, n-C12:0) -> Phosphatidylglycerol (didodecanoyl, n-C12:0) + phosphate  (cytosol)
   Genes: g.3605.peg.1026

83. diacylglycerol kinase (n-C14:0), EC 2.7.1.107
   1,2-Diacyl-sn-glycerol (ditetradecanoyl, n-C14:0) + ATP -> ADP + H+ + 1,2-ditetradecanoyl-sn-glycerol 3-phosphate  (cytosol)
   Genes: g.3605.peg.522

84. diacylglycerol kinase (n-C14:1), EC 2.7.1.107
   1,2-Diacyl-sn-glycerol (ditetradec-7-enoyl, n-C14:1) + ATP -> ADP + H+ + 1,2-ditetradec-7-enoyl-sn-glycerol 3-phosphate  (cytosol)
   Genes: g.3605.peg.522

85. CDP-diacylglycerol synthetase (n-C14:1), EC 2.7.7.41
   CTP + H+ + 1,2-ditetradec-7-enoyl-sn-glycerol 3-phosphate -> CDP-1,2-ditetradec-7-enoylglycerol + Diphosphate  (cytosol)
   Genes: g.3605.peg.1164

86. Phosphatidylglycerol synthase (n-C14:1), EC 2.7.8.5
   CDP-1,2-ditetradec-7-enoylglycerol + Glycerol 3-phosphate -> CMP + H+ + Phosphatidylglycerophosphate (ditetradec-7-enoyl, n-C14:1)  (cytosol)
   Genes: g.3605.peg.1285

87. phosphatidylglycerol phosphate phosphatase (n-C14:1), EC 3.1.3.27
   H2O + Phosphatidylglycerophosphate (ditetradec-7-enoyl, n-C14:1) -> Phosphatidylglycerol (ditetradec-7-enoyl, n-C14:1) + phosphate  (cytosol)
   Genes: g.3605.peg.1026

88. diacylglycerol kinase (n-C16:0), EC 2.7.1.107
   1,2-Diacyl-sn-glycerol (dihexadecanoyl, n-C16:0) + ATP -> ADP + H+ + 1,2-dihexadecanoyl-sn-glycerol 3-phosphate  (cytosol)
   Genes: g.3605.peg.522

89. diacylglycerol kinase (n-C16:1), EC 2.7.1.107
   1,2-Diacyl-sn-glycerol (dihexadec-9-enoyl, n-C16:1) + ATP -> ADP + H+ + 1,2-dihexadec-9-enoyl-sn-glycerol 3-phosphate  (cytosol)
   Genes: g.3605.peg.522

90. CDP-diacylglycerol synthetase (n-C16:1), EC 2.7.7.41
   CTP + H+ + 1,2-dihexadec-9-enoyl-sn-glycerol 3-phosphate -> CDP-1,2-dihexadec-9-enoylglycerol + Diphosphate  (cytosol)
   Genes: g.3605.peg.1164

91. Phosphatidylglycerol synthase (n-C16:1), EC 2.7.8.5
   CDP-1,2-dihexadec-9-enoylglycerol + Glycerol 3-phosphate -> CMP + H+ + Phosphatidylglycerophosphate (dihexadec-9-enoyl, n-C16:1)  (cytosol)
   Genes: g.3605.peg.1285

92. phosphatidylglycerol phosphate phosphatase (n-C16:1), EC 3.1.3.27
   H2O + Phosphatidylglycerophosphate (dihexadec-9-enoyl, n-C16:1) -> Phosphatidylglycerol (dihexadec-9-enoyl, n-C16:1) + phosphate  (cytosol)
   Genes: g.3605.peg.1026

93. diacylglycerol kinase (n-C18:1), EC 2.7.1.107
   1,2-Diacyl-sn-glycerol (dioctadec-11-enoyl, n-C18:1) + ATP -> ADP + H+ + 1,2-dioctadec-11-enoyl-sn-glycerol 3-phosphate  (cytosol)
   Genes: g.3605.peg.522

94. CDP-diacylglycerol synthetase (n-C18:1), EC 2.7.7.41
   CTP + H+ + 1,2-dioctadec-11-enoyl-sn-glycerol 3-phosphate -> CDP-1,2-dioctadec-11-enoylglycerol + Diphosphate  (cytosol)
   Genes: g.3605.peg.1164

95. Phosphatidylglycerol synthase (n-C18:1), EC 2.7.8.5
   CDP-1,2-dioctadec-11-enoylglycerol + Glycerol 3-phosphate -> CMP + H+ + Phosphatidylglycerophosphate (dioctadec-11-enoyl, n-C18:1)  (cytosol)
   Genes: g.3605.peg.1285

96. phosphatidylglycerol phosphate phosphatase (n-C18:1), EC 3.1.3.27
   H2O + Phosphatidylglycerophosphate (dioctadec-11-enoyl, n-C18:1) -> Phosphatidylglycerol (dioctadec-11-enoyl, n-C18:1) + phosphate  (cytosol)
   Genes: g.3605.peg.1026

97. dihydroxyacetone kinase, EC 2.7.1.29
   ATP + glycerone -> ADP + Dihydroxyacetone phosphate + H+  (cytosol)
   Genes: g.3605.peg.489

98. Glycerol-3-Phosphate Dehydrogenase (NAD), EC 1.1.1.94
   Glycerol 3-phosphate + NAD+ <-> Dihydroxyacetone phosphate + H+ + NADH  (cytosol)
   Genes: g.3605.peg.1559 or g.3605.peg.1559

99. Glycerophosphodiester Phosphodiesterase (Glycerophosphocholine), EC 3.1.4.2, 3.1.4.46
   sn-Glycero-3-phosphocholine + H2O -> Choline + Glycerol 3-phosphate + H+  (cytosol)
   Genes: g.3605.peg.246

100. Choline Kinase, EC 2.7.1.32
   ATP + Choline -> ADP + choline phosphate(1-) + H+  (cytosol)
   Genes: g.3605.peg.405

101. glycerol-3-phosphate acyltransferase (C12:0), EC 2.3.1.15
   Dodecanoyl-ACP (n-C12:0ACP) + Glycerol 3-phosphate -> 1-acyl-sn-glycerol 3-phosphate(2-) + acyl carrier protein  (cytosol)
   Genes: g.3605.peg.170 and g.3605.peg.634

102. 1-tetradecanoyl-sn-glycerol 3-phosphate O-acyltransferase (n-C12:0), EC 2.3.1.51
   1-acyl-sn-glycerol 3-phosphate(2-) + Dodecanoyl-ACP (n-C12:0ACP) -> acyl carrier protein + 1,2-didodecanoyl-sn-glycerol 3-phosphate  (cytosol)
   Genes: g.3605.peg.60

103. glycerol-3-phosphate acyltransferase (C14:0), EC 2.3.1.15
   Glycerol 3-phosphate + Myristoyl-ACP (n-C14:0ACP) -> 1-tetradecanoyl-sn-glycerol 3-phosphate + acyl carrier protein  (cytosol)
   Genes: g.3605.peg.634 and g.3605.peg.170

104. 1-tetradecanoyl-sn-glycerol 3-phosphate O-acyltransferase (n-C14:0), EC 2.3.1.51
   1-tetradecanoyl-sn-glycerol 3-phosphate + Myristoyl-ACP (n-C14:0ACP) -> acyl carrier protein + 1,2-ditetradecanoyl-sn-glycerol 3-phosphate  (cytosol)
   Genes: g.3605.peg.60

105. glycerol-3-phosphate acyltransferase (C14:1), EC 2.3.1.15
   Glycerol 3-phosphate + cis-tetradec-7-enoyl-[acyl-carrier protein] (n-C14:1) -> 1-tetradec-7-enoyl-sn-glycerol 3-phosphate + acyl carrier protein  (cytosol)
   Genes: g.3605.peg.170 and g.3605.peg.634

106. 1-tetradec-7-enoyl-sn-glycerol 3-phosphate O-acyltransferase (n-C14:1), EC 2.3.1.51
   1-tetradec-7-enoyl-sn-glycerol 3-phosphate + cis-tetradec-7-enoyl-[acyl-carrier protein] (n-C14:1) -> acyl carrier protein + 1,2-ditetradec-7-enoyl-sn-glycerol 3-phosphate  (cytosol)
   Genes: g.3605.peg.60

107. glycerol-3-phosphate acyltransferase (C16:0), EC 2.3.1.15
   Glycerol 3-phosphate + Palmitoyl-ACP (n-C16:0ACP) -> 1-hexadecanoyl-sn-glycerol 3-phosphate + acyl carrier protein  (cytosol)
   Genes: g.3605.peg.634 and g.3605.peg.170

108. 1-hexadecanoyl-sn-glycerol 3-phosphate O-acyltransferase (n-C16:0), EC 2.3.1.51
   1-hexadecanoyl-sn-glycerol 3-phosphate + Palmitoyl-ACP (n-C16:0ACP) -> acyl carrier protein + 1,2-dihexadecanoyl-sn-glycerol 3-phosphate  (cytosol)
   Genes: g.3605.peg.60

109. glycerol-3-phosphate acyltransferase (C16:1), EC 2.3.1.15
   Glycerol 3-phosphate + cis-hexadec-9-enoyl-[acyl-carrier protein] (n-C16:1) -> 1-hexadec-9-enoyl-sn-glycerol 3-phosphate + acyl carrier protein  (cytosol)
   Genes: g.3605.peg.170 and g.3605.peg.634

110. 1-hexadec-7-enoyl-sn-glycerol 3-phosphate O-acyltransferase (n-C16:1), EC 2.3.1.51
   1-hexadec-9-enoyl-sn-glycerol 3-phosphate + cis-hexadec-9-enoyl-[acyl-carrier protein] (n-C16:1) -> acyl carrier protein + 1,2-dihexadec-9-enoyl-sn-glycerol 3-phosphate  (cytosol)
   Genes: g.3605.peg.60

111. glycerol-3-phosphate acyltransferase (C18:0), EC 2.3.1.15
   Glycerol 3-phosphate + Octadecanoyl-ACP (n-C18:0ACP) -> 1-octadecanoyl-sn-glycerol 3-phosphate + acyl carrier protein  (cytosol)
   Genes: g.3605.peg.634 and g.3605.peg.170

112. 1-octadecanoyl-sn-glycerol 3-phosphate O-acyltransferase (n-C18:0), EC 2.3.1.51
   1-octadecanoyl-sn-glycerol 3-phosphate + Octadecanoyl-ACP (n-C18:0ACP) -> acyl carrier protein + 1,2-dioctadecanoyl-sn-glycerol 3-phosphate  (cytosol)
   Genes: g.3605.peg.60

113. glycerol-3-phosphate acyltransferase (C18:1), EC 2.3.1.15
   Glycerol 3-phosphate + cis-octadec-11-enoyl-[acyl-carrier protein] (n-C18:1) -> 1-octadec-11-enoyl-sn-glycerol 3-phosphate + acyl carrier protein  (cytosol)
   Genes: g.3605.peg.170 and g.3605.peg.634

114. 1-octadec-7-enoyl-sn-glycerol 3-phosphate O-acyltransferase (n-C18:1), EC 2.3.1.51
   1-octadec-11-enoyl-sn-glycerol 3-phosphate + cis-octadec-11-enoyl-[acyl-carrier protein] (n-C18:1) -> acyl carrier protein + 1,2-dioctadec-11-enoyl-sn-glycerol 3-phosphate  (cytosol)
   Genes: g.3605.peg.60

115. glycerol-3-phosphate cytidylyltransferase, EC 2.7.7.39
   CTP + Glycerol 3-phosphate + H+ -> CDPglycerol + Diphosphate  (cytosol)

116. glycerol-3-phosphate dehydrogenase (NADP), EC 1.1.1.94
   Glycerol 3-phosphate + NADP+ -> Dihydroxyacetone phosphate + H+ + NADPH  (cytosol)
   Genes: g.3605.peg.1559 or g.3605.peg.1559

117. glycerol-3-phosphate dehydrogenase (ubiquinone-8), EC 1.1.99.5
   Glycerol 3-phosphate + Ubiquinone-8 -> Dihydroxyacetone phosphate + Ubiquinol-8  (cytosol)
   Genes: g.3605.peg.1146

118. glycerol-3-phosphate dehydrogenase (menaquinone-8), EC 1.1.99.5
   Glycerol 3-phosphate + Menaquinone 8 -> Dihydroxyacetone phosphate + Menaquinol 8  (cytosol)
   Genes: g.3605.peg.1146

119. glycerol-3-phosphate dehydrogenase (demethylmenaquinone-8), EC 1.1.99.5
   2-Demethylmenaquinone 8 + Glycerol 3-phosphate -> 2-Demethylmenaquinol 8 + Dihydroxyacetone phosphate  (cytosol)
   Genes: g.3605.peg.1146

120. glycerol 3 phosphate dehydrogenase FAD, EC 1.1.5.3
   FAD + Glycerol 3-phosphate -> Dihydroxyacetone phosphate + FADH2  (cytosol)
   Genes: g.3605.peg.1146

121. Glycerophosphodiester phosphodiesterase (Glycerophosphoethanolamine), EC 3.1.4.46
   sn-Glycero-3-phosphoethanolamine + H2O -> Ethanolamine + Glycerol 3-phosphate + H+  (cytosol)
   Genes: g.3605.peg.246

122. Glycerophosphodiester phosphodiesterase (Glycerophosphoglycerol), EC 3.1.4.46
   Glycerophosphoglycerol + H2O -> Glycerol 3-phosphate + Glycerol + H+  (cytosol)
   Genes: g.3605.peg.246

123. anteisopentadecanoyl-Diacylglycerol kinase, EC 2.7.1.107
   1,2-Dianteisopentadecanoyl-sn-glycerol + ATP -> ADP + H+ + 1,2-dianteisopentadecanoyl-sn-glycerol 3-phosphate (12-methyl-tetradecanoyl, anteiso-C15)  (cytosol)
   Genes: g.3605.peg.522

124. isohexadecanoyl-Diacylglycerol kinase, EC 2.7.1.107
   1,2-Diisohexadecanoyl-sn-glycerol + ATP -> ADP + H+ + 1,2-diisohexadecanoyl-sn-glycerol 3-phosphate (14-methyl-pentadecanoyl, iso-C16)  (cytosol)
   Genes: g.3605.peg.522

125. isopentadecanoyl-Diacylglycerol kinase, EC 2.7.1.107
   1,2-Diisopentadecanoyl-sn-glycerol + ATP -> ADP + H+ + 1,2-diisopentadecanoyl-sn-glycerol 3-phosphate (13-methyl-tetradecanoyl, iso-C15)  (cytosol)
   Genes: g.3605.peg.522

126. isotetradecanoyl-Diacylglycerol kinase, EC 2.7.1.107
   1,2-Diisotetradecanoyl-sn-glycerol + ATP -> ADP + H+ + 1,2-diisotetradecanoyl-sn-glycerol 3-phosphate (12-methyl-tridecanoyl, iso-C14)  (cytosol)
   Genes: g.3605.peg.522

127. Phosphoethanolamine Cytidyltransferase, EC 2.7.7.14
   CTP + O-phosphonatoethanaminium(1-) + H+ -> CDP-ethanolamine(1-) + Diphosphate  (cytosol)
   Genes: g.3605.peg.23

Subsystem: Glycerophospholipid metabolism